Tricarboxylic acid cycle in Cohnella abietis

Class: Carbohydrate metabolism. Proteins placed by automatic annotation (unreviewed entries).

Sub-pathway: (S)-malate from fumarate
Step 1 of 1: fumarate hydratase (EC 4.2.1.2). Genes: fumC (KCTCHS21_31790, A0A3T1D6R7)
  (S)-malate = fumarate + H2O [RHEA:12460]

Sub-pathway: oxaloacetate from (S)-malate (quinone route)
Step 1 of 1: malate dehydrogenase (quinone) (EC 1.1.5.4). Genes: mqo (KCTCHS21_59650, A0A3T1DEI4)
  (S)-malate + a quinone = a quinol + oxaloacetate [RHEA:46012]

Sub-pathway: isocitrate from oxaloacetate
Step 1 of 2: citrate synthase (unknown stereospecificity) (EC 2.3.3.16); citrate (Si)-synthase (EC 2.3.3.1). Genes: citZ (KCTCHS21_43810, A0A3T1DA50)
  oxaloacetate + acetyl-CoA + H2O = citrate + CoA + H(+) [RHEA:16845]
Step 2 of 2: aconitate hydratase (EC 4.2.1.3); 2-methylisocitrate dehydratase (EC 4.2.1.99). Genes: citB (KCTCHS21_51450, A0A3T1DC74)
  citrate = D-threo-isocitrate [RHEA:10336]
  (2S,3R)-3-hydroxybutane-1,2,3-tricarboxylate = 2-methyl-cis-aconitate + H2O [RHEA:17941]

Sub-pathway: succinate from succinyl-CoA (ligase route)
Step 1 of 1: succinate--CoA ligase (ADP-forming) (EC 6.2.1.5); succinate--CoA ligase (GDP-forming) (EC 6.2.1.4). Genes: sucD (KCTCHS21_38510, A0A3T1D8N2), sucC (KCTCHS21_38520, A0A3T1D8P6)
  succinate + ATP + CoA = succinyl-CoA + ADP + phosphate [RHEA:17661]
  GTP + succinate + CoA = succinyl-CoA + GDP + phosphate [RHEA:22120]
